Tetrahydrofolylpolyglutamate biosynthesis in Crucibulum laeve

Class: Cofactor biosynthesis. Proteins placed by automatic annotation (unreviewed entries).

Member: tetrahydrofolate synthase (EC 6.3.2.17). Genes: BDQ12DRAFT_674922 (A0A5C3MDD2)
  (6S)-5,6,7,8-tetrahydrofolyl-(gamma-L-Glu)(n) + L-glutamate + ATP = (6S)-5,6,7,8-tetrahydrofolyl-(gamma-L-Glu)(n+1) + ADP + phosphate + H(+) [RHEA:10580]
Other members. Genes: BDQ12DRAFT_682395 (A0A5C3M1W6)
